Organism: Planktotalea frisia. Proteins placed by automatic annotation (unreviewed entries).

Member: magnesium-protoporphyrin IX monomethyl ester (oxidative) cyclase (EC 1.14.13.81). Genes: acsF (PFRI_19280, A0A1L9NX83)
  Mg-protoporphyrin IX 13-monomethyl ester + 3 NADPH + 3 O2 + 2 H(+) = 3,8-divinyl protochlorophyllide a + 3 NADP(+) + 5 H2O [RHEA:33235]
Member: 3,8-divinyl protochlorophyllide a 8-vinyl-reductase (NADPH) (EC 1.3.1.75). Genes: PFRI_19310 (A0A1L9NX65)
  protochlorophyllide a + NADP(+) = 3,8-divinyl protochlorophyllide a + NADPH + H(+) [RHEA:48884]

Pathway: chlorophyll biosynthesis (porphyrin-containing compound metabolism) in Planktotalea frisia.
